RNA processing > mRNA silencing > transacting siRNA pathway > DRB4-DRB7.1 dsRNA-binding regulator complex > component DRB7
Populus trichocarpa, MapMan bin assignment (PLAZA 5.0)

Identifier: 16.9.1.4.2
Parent bin: RNA processing > mRNA silencing > transacting siRNA pathway > DRB4-DRB7.1 dsRNA-binding regulator complex

Genes assigned to this bin (2):
- LOC18097134 (ribonuclease 3-like protein 1)
- LOC7479544 (dicer-like protein 4)
